EMBL GEMs Planktothrix agardhii NIVA CYA 126 8: Fatty acid activation
Organism: Planktothrix agardhii NIVA CYA 126 8
6 reactions and 2 genes.
The model file names no subsystems; reactions are grouped by the subsystem or pathway that their identifiers have in BiGG, VMH, KEGG or MetaCyc, so a group may be only a fragment of its pathway.

reaction | equation | compartment | EC | gene rule | PMID
Fatty acid  CoA ligase  hexadecanoate | ATP + CoA + Hexadecanoate (n-C16:0) => AMP + Palmitoyl-CoA (n-C16:0CoA) + Diphosphate | cytosol | 6.2.1.3 | WP_042154651.1 or WP_042158688.1 | -
Fatty acid  CoA ligase  hexadecenoate | ATP + CoA + Hexadecenoate (n-C16:1) => AMP + Hexadecenoyl-CoA (n-C16:1CoA) + Diphosphate | cytosol | - | WP_042154651.1 or WP_042158688.1 | -
Fatty acid  CoA ligase  octadecanoate | ATP + CoA + Octadecanoate (n-C18:0) => AMP + Diphosphate + Stearoyl-CoA (n-C18:0CoA) | cytosol | 6.2.1.3 | WP_042154651.1 or WP_042158688.1 | -
Fatty acid  CoA ligase  octadecenoate | ATP + CoA + Octadecenoate (n-C18:1) => AMP + Octadecenoyl-CoA (n-C18:1CoA) + Diphosphate | cytosol | - | WP_042154651.1 or WP_042158688.1 | -
Fatty-acid--CoA ligase | ATP + CoA + Arachidic acid => AMP + Diphosphate + Arachidyl coenzyme A | cytosol | - | WP_042154651.1 or WP_042158688.1 | -
Fatty-acid--CoA ligase (octanoate) | ATP + CoA + Octanoate (n-C8:0) => AMP + Octanoyl-CoA (n-C8:0CoA) + Diphosphate | cytosol | 6.2.1.3 | WP_042154651.1 or WP_042158688.1 | -

Genes: WP_042154651.1, WP_042158688.1